Organism: Rattus norvegicus (translated from human by orthology)
Evidence: text mining, prediction, high-throughput screens or automatic expansion of pathway diagrams; not curated as such by hand

Text-mined or predicted regulation:
Foxo1 (Forkhead box protein O1) induces transcription of [this gene product] [TFactS, DoRothEA confidence D; PMID 12351634]
Transcription factors without a cited paper, each regulates transcription of [this gene product]: A0A8I5ZMQ8, Ets1, Foxa1, Gata3, Hnf4a, Prdm14, Tal1, Tfap2c, Tp53 [PAZAR, DoRothEA confidence D]; Sox10 [ReMap, DoRothEA confidence D]

Target: A0A8I6APZ5
Identifier: A0A8I6APZ5